# N-Glycan biosynthesis - Pleuronectes platessa (European plaice)
KEGG pathway pplt00510
Organism: Pleuronectes platessa (European plaice) (Eukaryotes > Animals > Fishes > other Teleostei)
The steps and any description are KEGG's general ones. This genome's genes are matched to them by orthology.
Class: Metabolism > Glycan biosynthesis and metabolism

N-glycan precursor biosynthesis (module M00055, complete in this genome)
Step 1: Dolichyl phosphate => N-Acetyl-D-glucosaminyldiphosphodolichol. UDP-N-acetyl-alpha-D-glucosamine + Dolichyl phosphate <=> UMP + N-Acetyl-D-glucosaminyldiphosphodolichol (R05969, EC 2.7.8.15). Catalysed by UDP-N-acetylglucosamine--dolichyl-phosphate N-acetylglucosaminephosphotransferase: dpagt1 (128456737).
Step 2: N-Acetyl-D-glucosaminyldiphosphodolichol => N,N'-Chitobiosyldiphosphodolichol. UDP-N-acetyl-D-glucosamine + N-Acetyl-D-glucosaminyldiphosphodolichol <=> UDP + N,N'-Chitobiosyldiphosphodolichol (R05970, EC 2.4.1.141). Catalysed by beta-1,4-N-acetylglucosaminyltransferase: alg13 (128437406), zgc:92907 (128446101); beta-1,4-N-acetylglucosaminyltransferase: alg14 (128425506).
Step 3: N,N'-Chitobiosyldiphosphodolichol => (GlcNAc)2 (Man)1 (PP-Dol)1. GDP-D-mannose + N,N'-Chitobiosyldiphosphodolichol <=> GDP + G00003 (R05972, EC 2.4.1.142). Catalysed by beta-1,4-mannosyltransferase: alg1 (128458365).
Step 4: (GlcNAc)2 (Man)1 (PP-Dol)1 => (GlcNAc)2 (Man)2 (PP-Dol)1. GDP-D-mannose + G00003 <=> GDP + G00004 (R05973, EC 2.4.1.132). Catalysed by alpha-1,3/alpha-1,6-mannosyltransferase: alg2 (128448877).
Step 5: (GlcNAc)2 (Man)2 (PP-Dol)1 => (GlcNAc)2 (Man)3 (PP-Dol)1. GDP-D-mannose + G00004 <=> GDP + G00005 (R06238, EC 2.4.1.257). Catalysed by alpha-1,3/alpha-1,6-mannosyltransferase: alg2.
Step 6: (GlcNAc)2 (Man)3 (PP-Dol)1 => (GlcNAc)2 (Man)4 (PP-Dol)1. G00005 + GDP-D-mannose <=> G10526 + GDP (R06127, EC 2.4.1.131). Catalysed by alpha-1,2-mannosyltransferase: alg11 (128430825), 128455562.
Step 7: (GlcNAc)2 (Man)4 (PP-Dol)1 => (GlcNAc)2 (Man)5 (PP-Dol)1. G10526 + GDP-D-mannose <=> G00006 + GDP (R06128, EC 2.4.1.131). Catalysed by alpha-1,2-mannosyltransferase: alg11, 128455562.
Step 8: (GlcNAc)2 (Man)5 (PP-Dol)1 => (GlcNAc)2 (Man)6 (PP-Dol)1. Dolichyl phosphate D-mannose + G00006 <=> Dolichyl phosphate + G10595 (R06258, EC 2.4.1.258). Catalysed by alpha-1,3-mannosyltransferase: alg3 (128454846).
Step 9: (GlcNAc)2 (Man)6 (PP-Dol)1 => (GlcNAc)2 (Man)7 (PP-Dol)1. Dolichyl phosphate D-mannose + G10595 <=> Dolichyl phosphate + G10596 (R06259, EC 2.4.1.259). Catalysed by alpha-1,2-mannosyltransferase: alg9 (128456611).
Step 10: (GlcNAc)2 (Man)7 (PP-Dol)1 => (GlcNAc)2 (Man)8 (PP-Dol)1. Dolichyl phosphate D-mannose + G10596 <=> Dolichyl phosphate + G10597 (R06260, EC 2.4.1.260). Catalysed by alpha-1,6-mannosyltransferase: alg12 (128429085).
Step 11: (GlcNAc)2 (Man)8 (PP-Dol)1 => (GlcNAc)2 (Man)9 (PP-Dol)1. Dolichyl phosphate D-mannose + G10597 <=> Dolichyl phosphate + G00007 (R06261, EC 2.4.1.261). Catalysed by alpha-1,2-mannosyltransferase: alg9.
Step 12: From the substrate of step 1: Dolichyl phosphate => Dolichyl beta-D-glucosyl phosphate. UDP-glucose + Dolichyl phosphate <=> UDP + Dolichyl beta-D-glucosyl phosphate (R01005, EC 2.4.1.117). Catalysed by dolichyl-phosphate beta-glucosyltransferase: alg5 (128456822).
Step 13: Dolichyl beta-D-glucosyl phosphate + (GlcNAc)2 (Man)9 (PP-Dol)1 => (Glc)1 (GlcNAc)2 (Man)9 (PP-Dol)1. Dolichyl D-glucosyl phosphate + G00007 <=> Dolichyl phosphate + G10598 (R06262, EC 2.4.1.267). Catalysed by alpha-1,3-glucosyltransferase: alg6 (128448484).
Step 14: (Glc)1 (GlcNAc)2 (Man)9 (PP-Dol)1 => (Glc)2 (GlcNAc)2 (Man)9 (PP-Dol)1. Dolichyl D-glucosyl phosphate + G10598 <=> Dolichyl phosphate + G10599 (R06263, EC 2.4.1.265). Catalysed by alpha-1,3-glucosyltransferase: alg8 (128456777).
Step 15: (Glc)2 (GlcNAc)2 (Man)9 (PP-Dol)1 => (Glc)3 (GlcNAc)2 (Man)9 (PP-Dol)1. Dolichyl D-glucosyl phosphate + G10599 <=> Dolichyl phosphate + G00008 (R06264, EC 2.4.1.256). Catalysed by alpha-1,2-glucosyltransferase: alg10 (128428575).

N-glycan biosynthesis, complex type (module M00075, complete in this genome)
Step 1: (GlcNAc)3 (Man)5 (Asn)1 => (GlcNAc)3 (Man)3 (Asn)1. G00013 + 2 H2O <=> G00014 + 2 alpha-D-Mannose (R05984, EC 3.2.1.114). Catalysed by alpha-mannosidase II: man2a1 (128424578), man2a2 (128443965).
Step 2: (GlcNAc)3 (Man)3 (Asn)1 => (GlcNAc)4 (Man)3 (Asn)1. UDP-N-acetyl-D-glucosamine + G00014 <=> UDP + G00015 (R05985, EC 2.4.1.143). Catalysed by alpha-1,6-mannosyl-glycoprotein beta-1,2-N-acetylglucosaminyltransferase: si:ch73-91k6.2 (128460003), mgat2 (128460463).
Step 3: (GlcNAc)4 (Man)3 (Asn)1 => (GlcNAc)5 (Man)3 (Asn)1. UDP-N-acetyl-D-glucosamine + G00015 <=> UDP + G00019 (R05986, EC 2.4.1.144). Catalysed by beta-1,4-mannosyl-glycoprotein beta-1,4-N-acetylglucosaminyltransferase: mgat3b (128437366).
Step 4: From the product of step 2: (GlcNAc)4 (Man)3 (Asn)1 => (GlcNAc)5 (Man)3 (Asn)1. UDP-N-acetyl-D-glucosamine + G00015 <=> UDP + G00020 (R05987, EC 2.4.1.145). Catalysed by alpha-1,3-mannosylglycoprotein beta-1,4-N-acetylglucosaminyltransferase A/B: mgat4b (128445843), mgat4a (128455711).
Step 5: (GlcNAc)5 (Man)3 (Asn)1 => (GlcNAc)6 (Man)3 (Asn)1. UDP-N-acetyl-D-glucosamine + G00020 <=> UDP + G00021 (R05991, EC 2.4.1.155). Catalysed by alpha-1,3(6)-mannosylglycoprotein beta-1,6-N-acetyl-glucosaminyltransferase: mgat5 (128430835).
Step 6: (GlcNAc)6 (Man)3 (Asn)1 => (GlcNAc)7 (Man)3 (Asn)1. UDP-N-acetyl-D-glucosamine + G00021 <=> UDP + G00022 (R05992, EC 2.4.1.201). Catalysed by alpha-1,3-mannosylglycoprotein beta-1,4-N-acetylglucosaminyltransferase C: 128442952, 128443840, mgat4c (128445049).
Step 7: From the product of step 2: (GlcNAc)4 (Man)3 (Asn)1 => Core fucose. GDP-L-fucose + G00015 <=> GDP + Core fucose (R05988, EC 2.4.1.68). Catalysed by glycoprotein 6-alpha-L-fucosyltransferase: fut8b (128460653).
Step 8: Core fucose => (Gal)2 (GlcNAc)4 (LFuc)1 (Man)3 (Asn)1. 2 UDP-D-galactose + Core fucose <=> 2 UDP + G00017 (R05989, EC 2.4.1.38). Catalysed by beta-1,4-galactosyltransferase 1: 128425828, 128426054, b4galt1l (128445459); beta-1,4-galactosyltransferase 2: b4galt2 (128455006); beta-1,4-galactosyltransferase 3: b4galt3 (128442829), si:dkey-199f5.8 (128449826).
Step 9: (Gal)2 (GlcNAc)4 (LFuc)1 (Man)3 (Asn)1 => DS 3. 2 CMP-N-acetylneuraminate + G00017 <=> 2 CMP + DS 3 (R05990, EC 2.4.3.1). Catalysed by beta-galactoside alpha-2,6-sialyltransferase (sialyltransferase 1): st6gal1 (128456807).

N-glycan precursor trimming (module M00073, complete in this genome)
Step 1: (Glc)3 (GlcNAc)2 (Man)9 (Asn)1 => (Glc)2 (GlcNAc)2 (Man)9 (Asn)1. H2O + G00009 <=> beta-D-Glucose + G00171 (R05979, EC 3.2.1.106). Catalysed by mannosyl-oligosaccharide glucosidase: mogs (128437049).
Step 2: (Glc)2 (GlcNAc)2 (Man)9 (Asn)1 => (Glc)1 (GlcNAc)2 (Man)9 (Asn)1. H2O + G00171 <=> D-Glucose + G00010 (R05980, EC 3.2.1.207). Catalysed by mannosyl-oligosaccharide alpha-1,3-glucosidase: ganabb (128446462).
Step 3: (Glc)1 (GlcNAc)2 (Man)9 (Asn)1 => (GlcNAc)2 (Man)9 (Asn)1. H2O + G00010 <=> D-Glucose + G00011 (R05981, EC 3.2.1.207). Catalysed by mannosyl-oligosaccharide alpha-1,3-glucosidase: ganabb.
Step 4: (GlcNAc)2 (Man)9 (Asn)1 => (GlcNAc)2 (Man)8 (Asn)1. H2O + G00011 <=> D-Mannose + G10694 (R06722, EC 3.2.1.209). Catalysed by endoplasmic reticulum Man9GlcNAc2 1,2-alpha-mannosidase: man1b1a (128424662), man1b1b (128439036).
Step 5: (GlcNAc)2 (Man)8 (Asn)1 => (GlcNAc)2 (Man)5 (Asn)1. G10694 + 3 H2O <=> G00012 + 3 D-Mannose (R12479, EC 3.2.1.113). Catalysed by mannosyl-oligosaccharide alpha-1,2-mannosidase: 128450137, man1a2 (128455761), man1a1 (128459816).

Further reactions
(Glc)3 (GlcNAc)2 (Man)9 (PP-Dol)1 + Protein asparagine => Dolichyl diphosphate + (Glc)3 (GlcNAc)2 (Man)9 (Asn)1. Protein asparagine + G00008 <=> Dolichyl diphosphate + G00009 (R05976, EC 2.4.99.18). Catalysed by dolichyl-diphosphooligosaccharide---protein glycosyltransferase subunit 4: ost4 (128459797); dolichyl-diphosphooligosaccharide---protein glycosyltransferase: stt3a (128456859), stt3b (128461231); dolichyl-diphosphooligosaccharide---protein glycosyltransferase subunit 1 (ribophorin I): rpn1 (128425579); dolichyl-diphosphooligosaccharide---protein glycosyltransferase subunit 2 (ribophorin II): rpn2 (128458876); dolichyl-diphosphooligosaccharide---protein glycosyltransferase subunit DAD1/OST2: dad1 (128454480); dolichyl-diphosphooligosaccharide---protein glycosyltransferase subunit DDOST/WBP1: ddost (128442093); dolichyl-diphosphooligosaccharide---protein glycosyltransferase subunit MAGT1/TUSC3: tusc3 (128437102), 128445686; oligosaccharyltransferase complex subunit OSTC: ostc (128430077); transmembrane protein 258: tmem258 (128445046); dolichyl-diphosphooligosaccharide--protein glycosyltransferase subunit KCP2: krtcap2 (128449361).
Dolichol => Dolichyl phosphate. CTP + Dolichol <=> CDP + Dolichyl phosphate (R01018, EC 2.7.1.108). Catalysed by dolichol kinase: dolk (128462352).
GDP-mannose + Dolichyl phosphate => Dolichyl phosphate D-mannose. GDP-mannose + Dolichyl phosphate <=> GDP + Dolichyl phosphate D-mannose (R01009, EC 2.4.1.83). Catalysed by dolichol-phosphate mannosyltransferase: dpm1 (128442880); dolichol phosphate-mannose biosynthesis regulatory protein: dpm2 (128424801); dolichol-phosphate mannosyltransferase subunit 3: dpm3 (128461563).
(GlcNAc)2 (Man)5 (Asn)1 => (GlcNAc)3 (Man)5 (Asn)1. UDP-N-acetyl-D-glucosamine + G00012 <=> UDP + G00013 (R05983, EC 2.4.1.101). Catalysed by alpha-1,3-mannosyl-glycoprotein beta-1,2-N-acetylglucosaminyltransferase: mgat1a (128449670), mgat1b (128461678).
Dolichyl diphosphate => Dolichyl phosphate. Dolichyl diphosphate + H2O <=> Dolichyl phosphate + Orthophosphate (R01004, EC 3.6.1.43). Catalysed by dolichyldiphosphatase: dolpp1 (128425025).
Polyprenol => Dolichol. Dolichol + NADP+ <=> Polyprenol + NADPH + H+ (R12299, EC 1.3.1.94). Catalysed by 3-oxo-5-alpha-steroid 4-dehydrogenase 3 / polyprenol reductase: srd5a3 (128448110).
Polyprenol => ditrans,polycis-Polyprenal. Polyprenol + NAD+ <=> ditrans,polycis-Polyprenal + NADH + H+ (R13402, EC 1.1.1.441). Catalysed by polyprenol dehydrogenase [NAD(P)H]: dhrsx (128431186), 128455852.
ditrans,polycis-Polyprenal => Dolichal. Dolichal + NADP+ <=> ditrans,polycis-Polyprenal + NADPH + H+ (R13444, EC 1.3.1.94). Catalysed by 3-oxo-5-alpha-steroid 4-dehydrogenase 3 / polyprenol reductase: srd5a3.
Dolichal => Dolichol. Dolichol + NADP+ <=> Dolichal + NADPH + H+ (R13403, EC 1.1.1.441). Catalysed by polyprenol dehydrogenase [NAD(P)H]: dhrsx, 128455852.

Interactions and regulation (reference wiring, genes placed by orthology)
man1b1a/man1b1b is linked to man1a2/man1a1/128450137 [MAN1A_C] (relation type not given).
man1a2/man1a1/128450137 [MAN1A_C] is linked to mgat1a/mgat1b (relation type not given).

Other genes on the map
st6gal2a (128455690): beta-galactoside alpha-2,6-sialyltransferase 2 [K00779; EC 2.4.3.1]

Modules complete in this genome
N-glycan precursor biosynthesis (M00055)
N-glycosylation by oligosaccharyltransferase (M00072)
N-glycan precursor trimming (M00073)
N-glycan biosynthesis, complex type (M00075)
